Carbon fixation in photosynthetic organisms - Brenneria rubrifaciens
KEGG pathway brb00710
Organism: Brenneria rubrifaciens (Prokaryotes > Bacteria > Enterobacteria > Brenneria)
The steps and any description are KEGG's general ones. This genome's genes are matched to them by orthology.
Class: Metabolism > Energy metabolism

[CAM (Crassulacean acid metabolism), dark (module M00168, complete in this genome)]
1. Phosphoenolpyruvate + CO2 => Oxaloacetate. Orthophosphate + Oxaloacetate <=> H2O + Phosphoenolpyruvate + CO2 (R00345, EC 4.1.1.31). Catalysed by phosphoenolpyruvate carboxylase: EH207_15245.
2. Oxaloacetate => (S)-Malate. (S)-Malate + NAD+ <=> Oxaloacetate + NADH + H+ (R00342, EC 1.1.1.37). Catalysed by malate dehydrogenase: EH207_02320.

[Reductive pentose phosphate cycle (Calvin cycle) (module M00165, partly present)]
1. CO2 + D-Ribulose 1,5-bisphosphate => 3-Phospho-D-glycerate. Reaction R00024. No gene is listed for this step.
2. 3-Phospho-D-glycerate => 3-Phospho-D-glyceroyl phosphate. ATP + 3-Phospho-D-glycerate <=> ADP + 3-Phospho-D-glyceroyl phosphate (R01512, EC 2.7.2.3). Catalysed by phosphoglycerate kinase: EH207_14655.
3. 3-Phospho-D-glyceroyl phosphate => D-Glyceraldehyde 3-phosphate. D-Glyceraldehyde 3-phosphate + Orthophosphate + NAD+ <=> 3-Phospho-D-glyceroyl phosphate + NADH + H+ (R01061, EC 1.2.1.12). Catalysed by glyceraldehyde 3-phosphate dehydrogenase (phosphorylating): EH207_09205.
4. D-Glyceraldehyde 3-phosphate <=> Glycerone phosphate (R01015, EC 5.3.1.1). Catalysed by triosephosphate isomerase (TIM): EH207_16740.
5. D-Glyceraldehyde 3-phosphate + Glycerone phosphate => D-Fructose 1,6-bisphosphate. D-Fructose 1,6-bisphosphate <=> Glycerone phosphate + D-Glyceraldehyde 3-phosphate (R01068, EC 4.1.2.13). Catalysed by fructose-bisphosphate aldolase, class II: EH207_01315, EH207_01320, EH207_14650.
6. D-Fructose 1,6-bisphosphate => D-Fructose 6-phosphate. D-Fructose 1,6-bisphosphate + H2O <=> D-Fructose 6-phosphate + Orthophosphate (R00762, EC 3.1.3.11). Catalysed by fructose-1,6-bisphosphatase II: glpX (EH207_16715); fructose-1,6-bisphosphatase I: EH207_14725.
7. D-Fructose 6-phosphate + D-Glyceraldehyde 3-phosphate <=> D-Erythrose 4-phosphate + D-Xylulose 5-phosphate (R01067, EC 2.2.1.1). Catalysed by transketolase: tkt (EH207_14665).
8. D-Erythrose 4-phosphate + Glycerone phosphate => Sedoheptulose 1,7-bisphosphate. Sedoheptulose 1,7-bisphosphate <=> Glycerone phosphate + D-Erythrose 4-phosphate (R01829, EC 4.1.2.13). Catalysed by fructose-bisphosphate aldolase, class II: EH207_01315, EH207_01320, EH207_14650.
9. From the product of step 7: D-Erythrose 4-phosphate + D-Fructose 6-phosphate => Sedoheptulose 7-phosphate + D-Glyceraldehyde 3-phosphate. Sedoheptulose 7-phosphate + D-Glyceraldehyde 3-phosphate <=> D-Erythrose 4-phosphate + D-Fructose 6-phosphate (R08575, EC 2.2.1.2). Catalysed by transaldolase: tal (EH207_03165), tal (EH207_14545).
10. From the product of step 8: Sedoheptulose 1,7-bisphosphate => Sedoheptulose 7-phosphate. Reaction R01845. No gene is listed for this step.
11. Sedoheptulose 7-phosphate + D-Glyceraldehyde 3-phosphate <=> D-Ribose 5-phosphate + D-Xylulose 5-phosphate (R01641, EC 2.2.1.1). Catalysed by transketolase: tkt.
12. D-Ribose 5-phosphate <=> D-Ribulose 5-phosphate (R01056, EC 5.3.1.6). Catalysed by ribose 5-phosphate isomerase A: rpiA (EH207_14620); ribose 5-phosphate isomerase B: rpiB (EH207_17930).
13. From the product of step 11: D-Xylulose 5-phosphate => D-Ribulose 5-phosphate. D-Ribulose 5-phosphate <=> D-Xylulose 5-phosphate (R01529, EC 5.1.3.1). Catalysed by ribulose-phosphate 3-epimerase: EH207_00475, rpe (EH207_17935).
14. D-Ribulose 5-phosphate => D-Ribulose 1,5-bisphosphate. ATP + D-Ribulose 5-phosphate <=> ADP + D-Ribulose 1,5-bisphosphate (R01523, EC 2.7.1.19). Catalysed by phosphoribulokinase: EH207_00535.

[Further reactions]
- Oxaloacetate => Phosphoenolpyruvate. ATP + Oxaloacetate <=> ADP + Phosphoenolpyruvate + CO2 (R00341, EC 4.1.1.49). Catalysed by phosphoenolpyruvate carboxykinase (ATP): pckA (EH207_00390).
- (S)-Malate <=> Pyruvate + CO2. (S)-Malate + NADP+ <=> Pyruvate + CO2 + NADPH + H+ (R00216, EC 1.1.1.40). Catalysed by malate dehydrogenase (oxaloacetate-decarboxylating)(NADP+): EH207_03170.

[Modules complete in this genome]
- CAM (Crassulacean acid metabolism), dark (M00168)
